Organism: Alicyclobacillus vulcanalis. Proteins placed by automatic annotation (unreviewed entries).

Sub-pathway: sirohydrochlorin from precorrin-2
Step 1 of 1: precorrin-2 dehydrogenase (EC 1.3.1.76). Genes: SAMN05421799_101232 (A0A1N7JXI9)
  precorrin-2 + NAD(+) = sirohydrochlorin + NADH + 2 H(+) [RHEA:15613]

Pathway: siroheme biosynthesis (porphyrin-containing compound metabolism) in Alicyclobacillus vulcanalis.
